A KEGG organism pathway
Organism: Scleropages formosus (Asian bonytongue) (Eukaryotes > Animals > Fishes > other Teleostei)
Projected from a reference pathway through KEGG orthologs, so not all of it need apply to this organism.

Interactions and regulation (reference wiring, genes placed by orthology):
- Ultra-long-chain omega-hydroxy fatty acid binds 108931669 [DSG2] group (108931669 [DSG2], 108931679 [DSG2], 108931689 [DSG2], 108937593 [DSG2], 114909177 [DSG2]).

Genes:
- sptlc2a (108919642): serine palmitoyltransferase 2-like [K00654; EC 2.3.1.50]
- sptlc2b (108922330): serine palmitoyltransferase 2-like [K00654; EC 2.3.1.50]
- sptlc3 (108927136): serine palmitoyltransferase 3 isoform X1 [K00654; EC 2.3.1.50]
- sptlc1 (108929865): serine palmitoyltransferase 1 [K00654; EC 2.3.1.50]
- gba1 (108923984): glucosylceramidase [K01201; EC 3.2.1.45]
- furina (108941070): furin-1-like [K01349; EC 3.4.21.75]
- furinb (108942037): furin [K01349; EC 3.4.21.75]
- 108921654: calpain-9-like [K01367; EC 3.4.22.52]
- 108927110: calpain-1 catalytic subunit-like [K01367; EC 3.4.22.52]
- 108933741: calpain-1 catalytic subunit-like [K01367; EC 3.4.22.52]
- 108934318: calpain-1 catalytic subunit-like [K01367; EC 3.4.22.52]
- blmh (108921280): bleomycin hydrolase [K01372; EC 3.4.22.40]
- padi2 (108918482): protein-arginine deiminase [K01481; EC 3.5.3.15]
- hal (108926657): histidine ammonia-lyase [K01745; EC 4.3.1.3]
- 108928737: serine/threonine-protein phosphatase 2A 65 kDa regulatory subunit A alpha isoform-like [K03456]
- ppp2r1ba (108936239): serine/threonine-protein phosphatase 2A 65 kDa regulatory subunit A beta isoform [K03456]
- ppp2r2d (108918894): serine/threonine-protein phosphatase 2A 55 kDa regulatory subunit B delta isoform [K04354]
- ppp2r2ab (108923631): serine/threonine-protein phosphatase 2A 55 kDa regulatory subunit B alpha isoform [K04354]
- ppp2r2c (108924200): protein phosphatase 2, regulatory subunit B, gamma isoform X1 [K04354]
- ppp2r2bb (108934333): serine/threonine-protein phosphatase 2A 55 kDa regulatory subunit B beta isoform isoform X2 [K04354]
- 108936847: serine/threonine-protein phosphatase 2A 55 kDa regulatory subunit B beta isoform isoform X1 [K04354]
- 108929745: serine/threonine-protein phosphatase 2A catalytic subunit alpha isoform-like [K04382; EC 3.1.3.16]
- ppp2cb (108929931): serine/threonine-protein phosphatase 2A catalytic subunit beta isoform [K04382; EC 3.1.3.16]
- 108934452: serine/threonine-protein phosphatase 2A catalytic subunit alpha isoform [K04382; EC 3.1.3.16]
- 108938118: serine/threonine-protein phosphatase 2A catalytic subunit beta isoform-like [K04382; EC 3.1.3.16]
- kdsr (108937487): 3-dehydrosphinganine reductase [K04708; EC 1.1.1.102]
- 108929558: protein-glutamine gamma-glutamyltransferase K-like [K05619; EC 2.3.2.13]
- 108937939: protein-glutamine gamma-glutamyltransferase K-like [K05619; EC 2.3.2.13]
- tgm5l (108918305): transglutaminase 5 [K05622; EC 2.3.2.13]
- abca12 (108922295): ATP-binding cassette sub-family A member 12 [K05646]
- 108918656: claudin-15-like isoform X2 [K06087]
- cldn2 (108919995): claudin-14-like [K06087]
- 108920514: claudin-14-like [K06087]
- 108920575: putative claudin-24 isoform X1 [K06087]
- 108921155: claudin-like protein ZF-A89 [K06087]
- 108921157: claudin-9-like [K06087]
- 108921243: claudin-like protein ZF-A89 [K06087]
- 108921244: claudin-4-like [K06087]
- 108921245: claudin-4-like [K06087]
- 108921300: claudin-4-like [K06087]
- 108921304: claudin-3-like [K06087]
- 108921529: claudin-1-like [K06087]
- cldn18 (108921594): claudin-18-like [K06087]
- cldn1 (108922155): claudin-1 [K06087]
- 108922364: claudin-like protein ZF-A89 [K06087]
- 108922366: claudin-4-like [K06087]
- 108922368: claudin-3-like [K06087]
- 108922381: claudin-4-like [K06087]
- 108922426: claudin-4-like [K06087]
- cldnf (108922429): claudin-4-like [K06087]
- 108922470: claudin-4-like [K06087]
- 108922471: claudin-4-like [K06087]
- 108922484: claudin-4-like [K06087]
- cldn15a (108923059): claudin-15-like [K06087]
- 108926003: claudin-18-like [K06087]
- 108926827: claudin-10-like [K06087]
- cldn26 (108927297): putative claudin-24 [K06087]
- 108929279: claudin-10-like [K06087]
- 108929283: claudin-20 [K06087]
- 108929303: claudin-14-like [K06087]
- cldn7a (108929697): claudin-7-A [K06087]
- 108930552: claudin-10-like [K06087]
- cldn35 (108931816): claudin-4-like [K06087]
- 108931886: claudin-6-like [K06087]
- cldn33b (108933150): putative claudin-24 [K06087]
- cldn34a (108933167): claudin-34 [K06087]
- cldn23.1 (108934310): claudin-23 [K06087]
- 108934316: claudin-23-like [K06087]
- cldn7b (108934399): claudin-7-B-like [K06087]
- cldn11 (108934965): claudin-11 [K06087]
- 108935701: claudin-4-like [K06087]
- 108937251: claudin-1-like [K06087]
- cldn19 (108938172): claudin-19 isoform X1 [K06087]
- 108938182: claudin-16-like [K06087]
- 108940234: claudin-16-like [K06087]
- 108940253: claudin-19-like [K06087]
- cldn12 (108940653): claudin-12 [K06087]
- 108941247: claudin-17-like [K06087]
- 108941428: claudin-8-like [K06087]
- cldn8.1 (108941438): claudin-4-like [K06087]
- cldni (108941813): claudin-4-like [K06087]
- 108942371: claudin-10-like [K06087]
- 108942381: claudin-10-like [K06087]
- 108942698: claudin-10-like [K06087]
- cldn5a (114909283): claudin-5 [K06087]
- 114909473: claudin-10-like [K06087]
- cldn15la (114909504): claudin-10-like [K06087]
- cldn5b (114910673): claudin-4-like [K06087]
- cldn20 (114912286): claudin-20 [K06087]
- 108921580: occludin-like [K06088]
- oclna (108930008): occludin-like [K06088]
- 108920008: collagen alpha-1(IV) chain-like [K06237]
- 108920057: collagen alpha-2(IV) chain-like isoform X1 [K06237]
- col4a4 (108922144): collagen alpha-4(IV) chain-like isoform X1 [K06237]
- col4a3 (108922165): collagen alpha-5(IV) chain-like [K06237]
- 108923101: collagen alpha-6(IV) chain-like isoform X1 [K06237]
- col4a5 (108923102): collagen alpha-5(IV) chain [K06237]
- col4a2 (108933152): collagen alpha-2(IV) chain isoform X1 [K06237]
- col4a1 (108933153): collagen alpha-1(IV) chain-like [K06237]
- 108934128: collagen alpha-6(IV) chain-like isoform X1 [K06237]
- 108934306: collagen alpha-5(IV) chain-like isoform X1 [K06237]
- lama5 (108925624): laminin, alpha 3/5 [K06240]
- lama3 (108937590): laminin, alpha 3/5 [K06240]
- lamb3 (108933774): laminin, beta 3 [K06244]
- lamc2 (108935172): laminin, gamma 2 [K06246]
- 108920339: integrin alpha-6-like [K06485]
- itga6a (108920670): integrin alpha-6 isoform X1 [K06485]
- itgb4 (108939918): integrin beta-4 isoform X1 [K06525]
- 108931669: desmoglein-2-like [K07597]
- 108931679: desmoglein-2-like [K07597]
- 108931689: desmoglein-4-like [K07597]
- 108937593: desmoglein-2-like [K07597]
- 114909177: desmoglein-2-like [K07597]
- 108925406: keratin, type I cytoskeletal 14-like [K07604]
- krt18a.1 (108939354): keratin, type I cytoskeletal 18-like [K07604]
- 108941076: keratin, type I cytoskeletal 13-like [K07604]
- 108941077: keratin, type I cytoskeletal 13-like [K07604]
- 108941621: serine protease 27-like [K08664; EC 3.4.21.-]
- st14 (108924830): suppressor of tumorigenicity 14 protein [K08670; EC 3.4.21.109]
- st14 (108930336): suppressor of tumorigenicity 14 protein homolog [K08670; EC 3.4.21.109]
- 108939600: suppressor of tumorigenicity 14 protein-like isoform X1 [K08670; EC 3.4.21.109]
- st14a (108942054): suppressor of tumorigenicity 14 protein homolog [K08670; EC 3.4.21.109]
- pcsk6 (108941287): proprotein convertase subtilisin\/kexin type 6 [K08672; EC 3.4.21.-]
- 108942043: proprotein convertase subtilisin\/kexin type 6-like isoform X1 [K08672; EC 3.4.21.-]
- slc27a1a (108919718): long-chain fatty acid transport protein 1 [K08745; EC 6.2.1.-]
- slc27a4 (108936155): long-chain fatty acid transport protein 4 [K08745; EC 6.2.1.-]
- 108918758: junction plakoglobin [K10056]
- elovl1a (108923705): elongation of very long chain fatty acids protein 1-like isoform X1 [K10247; EC 2.3.1.199]
- 108929205: elongation of very long chain fatty acids protein 4-like [K10249; EC 2.3.1.199]
- elovl8a (108935055): elongation of very long chain fatty acids protein 4-like [K10249; EC 2.3.1.199]
- elovl4a (108937440): elongation of very long chain fatty acids protein 4 [K10249; EC 2.3.1.199]
- dst (108932771): dystonin [K10382]
- 108937333: envoplakin [K10383]
- evpla (108940036): envoplakin [K10383]
- 108927112: periplakin [K10386]
- ppl (108929597): periplakin [K10386]
- 108938168: plakophilin-1-like [K10387]
- 108940583: plectin-like isoform X3 [K10388]
- ppp2r3c (108919487): serine/threonine-protein phosphatase 2A regulatory subunit B'' subunit gamma [K11583]
- 108920451: serine/threonine-protein phosphatase 2A regulatory subunit B'' subunit beta-like [K11583]
- ppp2r3b (108926497): serine/threonine-protein phosphatase 2A regulatory subunit B'' subunit beta isoform X1 [K11583]
- 108927562: serine/threonine-protein phosphatase 2A regulatory subunit B'' subunit alpha-like isoform X1 [K11583]
- ppp2r3a (108935207): serine/threonine-protein phosphatase 2A regulatory subunit B'' subunit alpha isoform X1 [K11583]
- ppp2r5d (108918062): serine/threonine-protein phosphatase 2A 56 kDa regulatory subunit delta isoform [K11584]
- ppp2r5eb (108919647): serine/threonine-protein phosphatase 2A 56 kDa regulatory subunit epsilon isoform isoform X2 [K11584]
- 108920373: serine/threonine-protein phosphatase 2A 56 kDa regulatory subunit beta isoform-like [K11584]
- ppp2r5b (108925472): serine/threonine-protein phosphatase 2A 56 kDa regulatory subunit beta isoform [K11584]
- ppp2r5a (108929320): serine/threonine-protein phosphatase 2A 56 kDa regulatory subunit alpha isoform isoform X1 [K11584]
- 108930818: serine/threonine-protein phosphatase 2A 56 kDa regulatory subunit gamma isoform-like isoform X1 [K11584]
- ppp2r5ca (108941504): serine/threonine-protein phosphatase 2A 56 kDa regulatory subunit gamma isoform isoform X1 [K11584]
- 108941963: serine/threonine-protein phosphatase 2A 56 kDa regulatory subunit epsilon isoform-like isoform X1 [K11584]
- pkp2 (108933875): plakophilin 2 [K12642]
- 108919222: 1-acylglycerol-3-phosphate O-acyltransferase ABHD5-like [K13699; EC 2.3.1.51]
- abhd5 (108940490): 1-acylglycerol-3-phosphate O-acyltransferase ABHD5 isoform X1 [K13699; EC 2.3.1.51]
- col7a1 (108936917): collagen type VII alpha [K16628]
- gba2 (108924168): non-lysosomal glucosylceramidase [K17108; EC 3.2.1.45]
- s100a10b (108925470): protein S100-A10-like [K17274]
- 108942471: protein S100-A1-like [K17274]
- 108925302: hydroperoxy icosatetraenoate dehydratase/isomerase [K18684; EC 4.2.1.152, 5.4.4.7]
- s100t (108925613): protein S100-A1-like [K23758]
- s100a1 (108926797): protein S100-A1-like [K23758]
- 108930405: protein S100-A1-like [K23758]
- 108942491: protein S100-A1-like [K23758]
- 108923996: ictacalcin-like [K23761]
- 108925616: protein S100-A11-like [K23765]
- 108925604: protein S100-A16-like [K23768]
- 108942526: protein S100-A9-like [K23768]
- cers3a (108941195): very-long-chain ceramide synthase / ultra-long-chain ceramide synthase [K24622; EC 2.3.1.297, 2.3.1.298]
- kazna (108924890): kazrin-like isoform X1 [K28344]
- 108940919: plakophilin 3 [K28841]

This pathway is Cornified envelope formation - Scleropages formosus (Asian bonytongue).
KEGG pathway sfm04382
Class: Organismal Systems > Development and regeneration
